Lipoprotein biosynthesis (N-acyl transfer) in Sphingobium yanoikuyae ATCC 51230

Class: Protein modification. Proteins placed by automatic annotation (unreviewed entries).

Member: apolipoprotein N-acyltransferase (EC 2.3.1.269). Genes: lnt (HMPREF9718_04153, K9D5D7)
  N-terminal S-1,2-diacyl-sn-glyceryl-L-cysteinyl-[lipoprotein] + a glycerophospholipid = N-acyl-S-1,2-diacyl-sn-glyceryl-L-cysteinyl-[lipoprotein] + a 2-acyl-sn-glycero-3-phospholipid + H(+) [RHEA:48228]
